Gut microbiome atlas model msp_0887: Aminoacyl-tRNA biosynthesis
Organism: unclassified Lachnospiraceae (metagenomic species pangenome msp_0887)
17 reactions.
The model file names no subsystems; reactions are grouped by the subsystem or pathway that their identifiers have in BiGG, VMH, KEGG or MetaCyc, so a group may be only a fragment of its pathway.

1. L-Tyrosine:tRNA(Tyr) ligase (AMP-forming) (rxn06280), EC 6.1.1.1
   ATP + H+ + L-Tyrosine + tRNA(Tyr) => PPi + AMP + L-Tyrosyl-tRNA(Tyr)  (cytosol)

2. L-Alanine:tRNA(Ala) ligase (AMP-forming) (rxn06300), EC 6.1.1.7
   ATP + L-Alanine + H+ + tRNA(Ala) => PPi + AMP + L-Alanyl-tRNA  (cytosol)

3. L-Arginine:tRNA(Arg) ligase (AMP-forming) (rxn06432), EC 6.1.1.19
   ATP + L-Arginine + H+ + tRNA(Arg) => PPi + AMP + L-Arginyl-tRNA  (cytosol)

4. L-Asparagine:tRNA(Asn) ligase (AMP-forming) (rxn06434), EC 6.1.1.22
   ATP + H+ + L-Asparagine + tRNA(Asn) => PPi + AMP + Asn-tRNA(Asn)  (cytosol)

5. L-Cysteine:tRNA(Cys) ligase (AMP-forming) (rxn06435), EC 6.1.1.16
   ATP + H+ + L-Cysteine + tRNA(Cys) => PPi + AMP + L-Cysteinyl-tRNA(Cys)  (cytosol)

6. L-Glutamine:tRNA(Gln) ligase (AMP-forming) (rxn06437), EC 6.1.1.18
   ATP + L-Glutamine + H+ + tRNA(Gln) => PPi + AMP + Gln-tRNA(Gln)  (cytosol)

7. Glycine:tRNA(Gly) ligase (AMP-forming) (rxn06438), EC 6.1.1.14
   ATP + Glycine + H+ + tRNA(Gly) => PPi + AMP + Glycyl-tRNA(Gly)  (cytosol)

8. L-Isoleucine:tRNA(Ile) ligase (AMP-forming) (rxn06440), EC 6.1.1.5
   ATP + H+ + L-Isoleucine + tRNA(Ile) => PPi + AMP + L-Isoleucyl-tRNA(Ile)  (cytosol)

9. L-Leucine:tRNA(Leu) ligase (AMP-forming) (rxn06441), EC 6.1.1.4
   ATP + H+ + L-Leucine + tRNA(Leu) => PPi + AMP + L-Leucyl-tRNA  (cytosol)

10. L-Methionine:tRNAMet ligase (AMP-forming) (rxn06443), EC 6.1.1.10
   ATP + L-Methionine + H+ + tRNA(Met) => PPi + AMP + L-Methionyl-tRNA  (cytosol)

11. L-Phenylalanine:tRNA(Ala) ligase (AMP-forming) (rxn06444), EC 6.1.1.20
   ATP + L-Phenylalanine + H+ + tRNA(Phe) => PPi + AMP + L-Phenylalanyl-tRNA(Phe)  (cytosol)

12. L-Proline:tRNA(Pro) ligase (AMP-forming) (rxn06445), EC 6.1.1.15
   ATP + H+ + L-Proline + tRNA(Pro) => PPi + AMP + L-Prolyl-tRNA(Pro)  (cytosol)

13. L-Serine:tRNA(Ser) ligase (AMP-forming) (rxn06446), EC 6.1.1.11
   ATP + L-Serine + tRNA(Ser) => PPi + AMP + L-Seryl-tRNA(Ser)  (cytosol)

14. L-Threonine:tRNA(Thr) ligase (AMP-forming) (rxn06447), EC 6.1.1.3
   ATP + L-Threonine + tRNA(Thr) => PPi + AMP + L-Threonyl-tRNA(Thr)  (cytosol)

15. L-Tryptophan -tRNA(Trp) ligase (AMP-forming) (rxn06448), EC 6.1.1.2
   ATP + L-Tryptophan + H+ + tRNA(Trp) => PPi + AMP + L-Tryptophanyl-tRNA(Trp)  (cytosol)

16. L-Valine:tRNAVal ligase (AMP-forming) (rxn06449), EC 6.1.1.9
   ATP + H+ + L-Valine + tRNA(Val) => PPi + AMP + L-Valyl-tRNA(Val)  (cytosol)

17. L-Aspartate:tRNA(Asp) ligase (AMP-forming) (rxn06936), EC 6.1.1.12, 6.1.1.23
   ATP + L-Aspartate + H+ + tRNA(Asp) => PPi + AMP + L-Aspartyl-tRNA(Asp)  (cytosol)